A KEGG organism pathway
Organism: Polaribacter vadi (Prokaryotes > Bacteria > Bacteroidota > Polaribacter)
The steps and any description are KEGG's general ones. This genome's genes are matched to them by orthology.

Reaction sequence 1 (genes listed for only part of it)
(1) L-Glutamate => N-Acetyl-L-glutamate. Reaction R00259. No gene is listed for this step.
(2) N-Acetyl-L-glutamate => N-Acetyl-L-glutamate 5-phosphate. ATP + N-Acetyl-L-glutamate <=> ADP + N-Acetyl-L-glutamate 5-phosphate (R02649, EC 2.7.2.8). Catalysed by acetylglutamate kinase: LPB03_01875.
(3) N-Acetyl-L-glutamate 5-phosphate => N-Acetyl-L-glutamate 5-semialdehyde. N-Acetyl-L-glutamate 5-semialdehyde + Orthophosphate + NADP+ <=> N-Acetyl-L-glutamate 5-phosphate + NADPH + H+ (R03443, EC 1.2.1.38). Catalysed by N-acetyl-gamma-glutamyl-phosphate reductase: LPB03_01905.
(4) N-Acetyl-L-glutamate 5-semialdehyde => N-Acetylornithine. N-Acetylornithine + 2-Oxoglutarate <=> N-Acetyl-L-glutamate 5-semialdehyde + L-Glutamate (R02283, EC 2.6.1.11). Catalysed by acetylornithine/N-succinyldiaminopimelate aminotransferase: LPB03_01895, LPB03_04220.
(5) N-Acetylornithine + Carbamoyl phosphate => N-Acetyl-L-citrulline. Reaction R07245. No gene is listed for this step.
(6) N-Acetyl-L-citrulline => L-Citrulline. N-Acetyl-L-citrulline + H2O <=> Acetate + L-Citrulline (R09107, EC 3.5.1.16). Catalysed by acetylornithine deacetylase: LPB03_01870.
(7) L-Citrulline + L-Aspartate => N-(L-Arginino)succinate. ATP + L-Citrulline + L-Aspartate <=> AMP + Diphosphate + N-(L-Arginino)succinate (R01954, EC 6.3.4.5). Catalysed by argininosuccinate synthase: LPB03_01910.
(8) N-(L-Arginino)succinate => L-Arginine + Fumarate. N-(L-Arginino)succinate <=> Fumarate + L-Arginine (R01086, EC 4.3.2.1). Catalysed by argininosuccinate lyase: LPB03_01860.

Reaction sequence 2 (genes listed for only part of it)
(1) Ammonia => L-Glutamine. ATP + L-Glutamate + Ammonia <=> ADP + Orthophosphate + L-Glutamine (R00253, EC 6.3.1.2). Catalysed by glutamine synthetase: LPB03_15680, LPB03_15685.
(2) L-Glutamine => Carbamoyl phosphate. 2 ATP + L-Glutamine + HCO3- + H2O <=> 2 ADP + Orthophosphate + L-Glutamate + Carbamoyl phosphate (R00575, EC 6.3.5.5). Catalysed by carbamoyl-phosphate synthase large subunit: LPB03_16375; carbamoyl-phosphate synthase small subunit: LPB03_15555.
(3) Carbamoyl phosphate => L-Citrulline. Reaction R01398. No gene is listed for this step.
(4) L-Citrulline => N-(L-Arginino)succinate. Reaction R01954 (LPB03_01910), as in step 7 of reaction sequence 1.
(5) N-(L-Arginino)succinate => L-Arginine. Reaction R01086 (LPB03_01860), as in step 8 of reaction sequence 1.
(6) L-Arginine => CO2 + Ammonia. Reaction R13308. No gene is listed for this step.

Further reactions
* N-Acetylornithine => L-Ornithine. N-Acetylornithine + H2O <=> Acetate + L-Ornithine (R00669, EC 3.5.1.16). Catalysed by acetylornithine deacetylase: LPB03_01870.
* L-Glutamate <=> Ammonia. L-Glutamate + NADP+ + H2O <=> 2-Oxoglutarate + Ammonia + NADPH + H+ (R00248, EC 1.4.1.4). Catalysed by glutamate dehydrogenase (NADP+): LPB03_10960, LPB03_10965.
* L-Glutamine => Ammonia. L-Glutamine + H2O <=> L-Glutamate + Ammonia (R00256, EC 3.5.1.2, 6.3.5.5). Catalysed by glutaminase: LPB03_07780; carbamoyl-phosphate synthase large subunit: LPB03_16375; carbamoyl-phosphate synthase small subunit: LPB03_15555.
* 2-Oxoglutarate => L-Glutamate. L-Aspartate + 2-Oxoglutarate <=> Oxaloacetate + L-Glutamate (R00355, EC 2.6.1.1). Catalysed by aspartate aminotransferase: LPB03_04355, LPB03_14680.

Name of this pathway: Arginine biosynthesis - Polaribacter vadi
KEGG pathway pob00220
Class: Metabolism > Amino acid metabolism
